# Phytohormone action > signalling peptides > NCRP (non-cysteine-rich-peptide) category > IMA/FEP-peptide activity > IMA/FEP precursor polypeptide

Organism: Acer truncatum
Source: MapMan bin assignment (PLAZA 5.0)

Genes assigned to this bin (2):
- Atru.chr7.1256
- Atru.chr7.1258

Identifier: 11.10.1.11.1
Parent bin: Phytohormone action > signalling peptides > NCRP (non-cysteine-rich-peptide) category > IMA/FEP-peptide activity
